Transport, Outer Membrane in Ruminobacter amylophilus DSM 1361
Subsystem of EMBL GEMs Ruminobacter amylophilus DSM 1361, a genome-scale metabolic model of Ruminobacter amylophilus DSM 1361. It holds 18 reactions and 7 genes.
The model file names no subsystems; reactions are grouped by the subsystem or pathway that their identifiers have in BiGG, VMH, KEGG or MetaCyc, so a group may be only a fragment of its pathway.

1. 1,4-alpha-D-glucan transport via diffusion (extracellular to periplasm) irreversible (14GLUCANtexi), EC 2.4.1.161
   1,4-alpha-D-glucan [extracellular space] -> 1,4-alpha-D-glucan [periplasm]
   Genes: WP_093141435.1 or WP_093141473.1

2. Chloramphenicol transport via TolC system (CMtpp)
   Chloramphenicol [periplasm] + H+ [periplasm] -> H+ [cytosol] + Chloramphenicol [extracellular space]
   Genes: WP_037318635.1 and WP_093141171.1 and WP_093143869.1

3. Doxorubicin transport via TolC system (DOXRBCNtpp)
   Doxorubicin [periplasm] + H+ [periplasm] -> H+ [cytosol] + Doxorubicin [extracellular space]
   Genes: WP_037318635.1 and WP_093141171.1 and WP_093143869.1

4. Fusidic acid transport via TolC system (FUSAtpp)
   Fusidic acid [periplasm] + H+ [periplasm] -> H+ [cytosol] + Fusidic acid [extracellular space]
   Genes: WP_037318635.1 and WP_093141171.1 and WP_093143869.1

5. 4-hydroxyphenylacetate transport via diffusion (extracellular to periplasm) (HPAtex)
   4-Hydroxyphenylacetate [extracellular space] <-> 4-Hydroxyphenylacetate [periplasm]
   Genes: WP_093141644.1 or WP_093141647.1

6. Maltohexaose transport via diffusion (extracellular to periplasm) irreversible (MALTHXtexi)
   Maltohexaose [extracellular space] -> Maltohexaose [periplasm]
   Genes: WP_093141435.1 or WP_093141473.1

7. MaltopentaoseMaltotriose transport via diffusion (extracellular to periplasm) irreversible (MALTPTtexi)
   Maltopentaose [extracellular space] -> Maltopentaose [periplasm]
   Genes: WP_093141435.1 or WP_093141473.1

8. MaltoseMaltotriose transport via diffusion (extracellular to periplasm) irreversible (MALTtexi)
   Maltose [extracellular space] -> Maltose [periplasm]
   Genes: WP_093141435.1 or WP_093141473.1

9. Maltotriose transport via diffusion (extracellular to periplasm) irreversible (MALTTRtexi)
   Maltotriose [extracellular space] -> Maltotriose [periplasm]
   Genes: WP_093141435.1 or WP_093141473.1

10. MaltotetraoseMaltotriose transport via diffusion (extracellular to periplasm) irreversible (MALTTTRtexi)
   Maltotetraose [extracellular space] -> Maltotetraose [periplasm]
   Genes: WP_093141435.1 or WP_093141473.1

11. Minocycline transport via TolC system (MINCYCtpp)
   H+ [periplasm] + Minocycline [periplasm] -> H+ [cytosol] + Minocycline [extracellular space]
   Genes: WP_037318635.1 and WP_093141171.1 and WP_093143869.1

12. Octadecanoate transport via facilitated irreversible diffusion (extracellular to periplasm) (OCDCAtexi)
   Octadecanoate (n-C18:0) [extracellular space] -> Octadecanoate (n-C18:0) [periplasm]

13. Protoheme transport irreversible out via diffusion (periplasm to extracellular) (PHEMEtiex)
   Protoheme [periplasm] -> Protoheme [extracellular space]

14. Tetracycline transport via TolC system (TTRCYCtpp)
   H+ [periplasm] + Tetracycline [periplasm] -> H+ [cytosol] + Tetracycline [extracellular space]
   Genes: WP_037318635.1 and WP_093141171.1 and WP_093143869.1

15. Novobiocin transport via diffusion (extracellular to periplasm) (NOVBCNtex)
   Novobiocin [extracellular space] <-> Novobiocin [periplasm]
   Genes: none (spontaneous)

16. Novobiocin transport via TolC system (NOVBCNtpp)
   H+ [periplasm] + Novobiocin [periplasm] -> H+ [cytosol] + Novobiocin [extracellular space]
   Genes: WP_037318635.1 and WP_093141171.1 and WP_093143869.1

17. Rifampin transport via diffusion (extracellular to periplasm) (RFAMPtex)
   Rifampin [extracellular space] <-> Rifampin [periplasm]
   Genes: none (spontaneous)

18. Rifampin transport via TolC system (RFAMPtpp)
   H+ [periplasm] + Rifampin [periplasm] -> H+ [cytosol] + Rifampin [extracellular space]
   Genes: WP_037318635.1 and WP_093141171.1 and WP_093143869.1